Riboflavin biosynthesis in Hymenobacter lutimineralis

Class: Cofactor biosynthesis. Proteins placed by automatic annotation (unreviewed entries).

Sub-pathway: 2-hydroxy-3-oxobutyl phosphate from D-ribulose 5-phosphate
Step 1 of 1: 3,4-dihydroxy-2-butanone-4-phosphate synthase (EC 4.1.99.12); GTP cyclohydrolase II (EC 3.5.4.25). Genes: ribBA (FY528_13605, A0A5D6UYN9)
  D-ribulose 5-phosphate = (2S)-2-hydroxy-3-oxobutyl phosphate + formate + H(+) [RHEA:18457]
  GTP + 4 H2O = 2,5-diamino-6-hydroxy-4-(5-phosphoribosylamino)-pyrimidine + formate + 2 phosphate + 3 H(+) [RHEA:23704]

Sub-pathway: 5-amino-6-(D-ribitylamino)uracil from GTP
Step 2 of 4: diaminohydroxyphosphoribosylaminopyrimidine deaminase (EC 3.5.4.26); 5-amino-6-(5-phosphoribosylamino)uracil reductase (EC 1.1.1.193). Genes: ribD (FY528_11630, A0A5D6V234)
  2,5-diamino-6-hydroxy-4-(5-phosphoribosylamino)-pyrimidine + H2O + H(+) = 5-amino-6-(5-phospho-D-ribosylamino)uracil + NH4(+) [RHEA:21868]
  5-amino-6-(5-phospho-D-ribitylamino)uracil + NADP(+) = 5-amino-6-(5-phospho-D-ribosylamino)uracil + NADPH + H(+) [RHEA:17845]

Sub-pathway: riboflavin from 2-hydroxy-3-oxobutyl phosphate and 5-amino-6-(D-ribitylamino)uracil
Step 1 of 2: 6,7-dimethyl-8-ribityllumazine synthase (EC 2.5.1.78). Genes: ribH (FY528_07150, A0A5D6V6F0)
  (2S)-2-hydroxy-3-oxobutyl phosphate + 5-amino-6-(D-ribitylamino)uracil = 6,7-dimethyl-8-(1-D-ribityl)lumazine + phosphate + 2 H2O + H(+) [RHEA:26152]
